A KEGG organism pathway
Organism: Mycolicibacterium chubuense (Prokaryotes > Bacteria > Actinomycetota > Mycolicibacterium)
Derived from the reference map by orthology, which does not show that the pathway is active here.

## Reaction sequence 1
1) L-Glutamate => 4-Aminobutanoate. L-Glutamate <=> 4-Aminobutanoate + CO2 (R00261, EC 4.1.1.15). Catalysed by glutamate decarboxylase: Mycch_1085.
2) 4-Aminobutanoate <=> Succinate semialdehyde. 4-Aminobutanoate + 2-Oxoglutarate <=> Succinate semialdehyde + L-Glutamate (R01648, EC 2.6.1.19). Catalysed by 4-aminobutyrate aminotransferase: Mycch_0034; 4-aminobutyrate aminotransferase / (S)-3-amino-2-methylpropionate transaminase / 5-aminovalerate transaminase: Mycch_2310.
3) Succinate semialdehyde => Succinate. Succinate semialdehyde + NAD+ + H2O <=> Succinate + NADH + H+ (R00713, EC 1.2.1.16). Catalysed by succinate-semialdehyde dehydrogenase / glutarate-semialdehyde dehydrogenase: Mycch_1172, Mycch_4272. Alternatively: Succinate semialdehyde + NADP+ + H2O <=> Succinate + NADPH + H+ (R00714, EC 1.2.1.16, 1.2.1.79). Catalysed by succinate-semialdehyde dehydrogenase / glutarate-semialdehyde dehydrogenase: Mycch_1172, Mycch_4272.

## Reaction sequence 2 (genes listed for only part of it)
1) Acetyl-CoA <=> Acetoacetyl-CoA. 2 Acetyl-CoA <=> CoA + Acetoacetyl-CoA (R00238, EC 2.3.1.9). Catalysed by acetyl-CoA C-acetyltransferase: Mycch_0230, Mycch_0288, Mycch_1720, Mycch_1732, Mycch_2813, Mycch_3585, Mycch_3750, Mycch_4090, Mycch_4261, Mycch_4324, Mycch_4433, Mycch_4583, Mycch_5171, Mycch_5919.
2) Acetoacetyl-CoA + Acetyl-CoA => (S)-3-Hydroxy-3-methylglutaryl-CoA. Reaction R01978. No gene is listed for this step.
3) (S)-3-Hydroxy-3-methylglutaryl-CoA => Acetoacetate + Acetyl-CoA. (S)-3-Hydroxy-3-methylglutaryl-CoA <=> Acetyl-CoA + Acetoacetate (R01360, EC 4.1.3.4). Catalysed by hydroxymethylglutaryl-CoA lyase: Mycch_1541.
4) Acetoacetate <=> (R)-3-Hydroxybutanoate. (R)-3-Hydroxybutanoate + NAD+ <=> Acetoacetate + NADH + H+ (R01361, EC 1.1.1.30). Catalysed by 3-hydroxybutyrate dehydrogenase: Mycch_4666.
5) From the product of step 3: Acetoacetate => Acetone. Reaction R01366. No gene is listed for this step.

## Further reactions
Acetoacetate <=> Acetoacetyl-CoA. Succinyl-CoA + Acetoacetate <=> Succinate + Acetoacetyl-CoA (R00410, EC 2.8.3.5). Catalysed by 3-oxoacid CoA-transferase subunit A: Mycch_0290; 3-oxoacid CoA-transferase subunit B: Mycch_0291.
Acetoacetate => Acetoacetyl-CoA. ATP + Acetoacetate + CoA <=> AMP + Diphosphate + Acetoacetyl-CoA (R01357, EC 6.2.1.16). Catalysed by acetoacetyl-CoA synthetase: Mycch_4665.
Propan-2-ol <=> Acetone. Propan-2-ol + NAD+ <=> Acetone + NADH + H+ (R10703, EC 1.1.1.-). Catalysed by alcohol dehydrogenase: Mycch_1492.
Methyl acetate => Methanol. Methyl acetate + H2O <=> Acetate + Methanol (R10705, EC 3.1.1.114). Catalysed by methyl acetate hydrolase: Mycch_0787.
Succinate <=> Fumarate. Quinone + Succinate <=> Hydroquinone + Fumarate (R02164, EC 1.3.5.1). Catalysed by succinate dehydrogenase flavoprotein subunit: Mycch_0247, Mycch_1198; succinate dehydrogenase iron-sulfur subunit: Mycch_0246, Mycch_1197; succinate dehydrogenase cytochrome b subunit: Mycch_1200; succinate dehydrogenase membrane anchor subunit: Mycch_1199.
Pyruvate => (S)-2-Acetolactate. (S)-2-Acetolactate + CO2 <=> 2 Pyruvate (R00226, EC 2.2.1.6). Catalysed by acetolactate synthase I/II/III large subunit: Mycch_0978, Mycch_1839, Mycch_4335, Mycch_4573; acetolactate synthase I/III small subunit: Mycch_1840.
(R)-Acetoin <=> (R,R)-Butane-2,3-diol. (R,R)-Butane-2,3-diol + NAD+ <=> (R)-Acetoin + NADH + H+ (R02946, EC 1.1.1.4). Catalysed by (R,R)-butanediol dehydrogenase / meso-butanediol dehydrogenase / diacetyl reductase: Mycch_0566; meso-butanediol dehydrogenase / (S,S)-butanediol dehydrogenase / diacetyl reductase: Mycch_0567.
Diacetyl => (R)-Acetoin. (R)-Acetoin + NAD+ <=> Diacetyl + NADH + H+ (R02855, EC 1.1.1.303). Catalysed by (R,R)-butanediol dehydrogenase / meso-butanediol dehydrogenase / diacetyl reductase: Mycch_0566; meso-butanediol dehydrogenase / (S,S)-butanediol dehydrogenase / diacetyl reductase: Mycch_0567.
Diacetyl => (S)-Acetoin. Diacetyl + NADH + H+ <=> (S)-Acetoin + NAD+ (R09078, EC 1.1.1.304). Catalysed by meso-butanediol dehydrogenase / (S,S)-butanediol dehydrogenase / diacetyl reductase: Mycch_0567.
(S)-Acetoin <=> (S,S)-Butane-2,3-diol. (S,S)-Butane-2,3-diol + NAD+ <=> (S)-Acetoin + NADH + H+ (R03707, EC 1.1.1.76). Catalysed by meso-butanediol dehydrogenase / (S,S)-butanediol dehydrogenase / diacetyl reductase: Mycch_0567.
Pyruvate => Acetyl-CoA. 2 Reduced ferredoxin + Acetyl-CoA + CO2 + 2 H+ <=> 2 Oxidized ferredoxin + Pyruvate + CoA (R01196, EC 1.2.7.11). Catalysed by 2-oxoglutarate/2-oxoacid ferredoxin oxidoreductase subunit alpha: Mycch_3449; 2-oxoglutarate/2-oxoacid ferredoxin oxidoreductase subunit beta: Mycch_3448.
Butanal => Butanoyl-CoA. Butanal + CoA + NAD+ <=> Butanoyl-CoA + NADH + H+ (R01172, EC 1.2.1.10). Catalysed by acetaldehyde dehydrogenase / alcohol dehydrogenase: Mycch_1189; acetaldehyde dehydrogenase: Mycch_1596, Mycch_4600.
Crotonoyl-CoA <=> (S)-3-Hydroxybutanoyl-CoA. (S)-3-Hydroxybutanoyl-CoA <=> Crotonoyl-CoA + H2O (R03026, EC 4.2.1.17). Catalysed by enoyl-CoA hydratase: Mycch_1808, Mycch_2459, Mycch_3526, Mycch_4094; 3-hydroxyacyl-CoA dehydrogenase / enoyl-CoA hydratase / 3-hydroxybutyryl-CoA epimerase: Mycch_4432.
(S)-3-Hydroxybutanoyl-CoA <=> Acetoacetyl-CoA. (S)-3-Hydroxybutanoyl-CoA + NAD+ <=> Acetoacetyl-CoA + NADH + H+ (R01975, EC 1.1.1.35). Catalysed by 3-hydroxyacyl-CoA dehydrogenase / enoyl-CoA hydratase / 3-hydroxybutyryl-CoA epimerase: Mycch_4432.
(S)-3-Hydroxybutanoyl-CoA <=> Acetoacetyl-CoA. (S)-3-Hydroxybutanoyl-CoA + NADP+ <=> Acetoacetyl-CoA + NADPH + H+ (R01976, EC 1.1.1.157). Catalysed by 3-hydroxybutyryl-CoA dehydrogenase: Mycch_0580.
(S)-3-Hydroxybutanoyl-CoA <=> (R)-3-Hydroxybutanoyl-CoA (R03276, EC 5.1.2.3). Catalysed by 3-hydroxyacyl-CoA dehydrogenase / enoyl-CoA hydratase / 3-hydroxybutyryl-CoA epimerase: Mycch_4432.
2-Hydroxyglutarate <=> 2-Hydroxyglutaryl-CoA. Acetyl-CoA + 2-Hydroxyglutarate <=> Acetate + 2-Hydroxyglutaryl-CoA (R04000, EC 2.8.3.12). Catalysed by glutaconate CoA-transferase, subunit A: Mycch_5456, Mycch_5973; glutaconate CoA-transferase, subunit B: Mycch_5457, Mycch_5974.
meso-2,3-Butanediol <=> (S)-Acetoin. meso-2,3-Butanediol + NAD+ <=> (S)-Acetoin + NADH + H+ (R10504, EC 1.1.1.-). Catalysed by (R,R)-butanediol dehydrogenase / meso-butanediol dehydrogenase / diacetyl reductase: Mycch_0566.
meso-2,3-Butanediol <=> (R)-Acetoin. meso-2,3-Butanediol + NAD+ <=> (R)-Acetoin + NADH + H+ (R10505, EC 1.1.1.-). Catalysed by meso-butanediol dehydrogenase / (S,S)-butanediol dehydrogenase / diacetyl reductase: Mycch_0567.
Propane => Propan-2-ol. Propane + NADH + H+ + Oxygen <=> Propan-2-ol + NAD+ + H2O (R10702, EC 1.14.13.227). Catalysed by propane 2-monooxygenase large subunit: Mycch_5463; propane 2-monooxygenase small subunit: Mycch_5465; propane monooxygenase reductase component: Mycch_5872; propane monooxygenase coupling protein: Mycch_5464.

## Compounds on the reference map, across all species
Pyruvate; Acetyl-CoA; L-Glutamate; 2-Oxoglutarate; Succinate; Succinyl-CoA; Fumarate; Methanol; Butanoyl-CoA; Acetoacetate; Acetone; Succinate semialdehyde; Butanoic acid; Acetoacetyl-CoA; 4-Aminobutanoate; (S)-3-Hydroxy-3-methylglutaryl-CoA; (R)-Malate; Diacetyl; (R)-Acetoin; Crotonoyl-CoA; 4-Hydroxybutanoic acid; (R)-3-Hydroxybutanoate; (S)-3-Hydroxybutanoyl-CoA; Maleic acid; Butanal; (S)-Acetoin; Propan-2-ol; Vinylacetyl-CoA; Glutaconyl-1-CoA; Butanoylphosphate; 2-Hydroxyglutarate; (R,R)-Butane-2,3-diol; (S,S)-Butane-2,3-diol; 2-Hydroxyglutaryl-CoA; (R)-3-Hydroxybutanoyl-CoA; (R)-3-((R)-3-Hydroxybutanoyloxy)butanoate; (S)-2-Acetolactate; 1-Butanol; Poly-beta-hydroxybutyrate; 3-Butynoate; 3-Butyn-1-al; 3-Butyn-1-ol; 4-Hydroxybutyryl-CoA; Methyl acetate; meso-2,3-Butanediol; Propane; Butane

The pathway described above: Butanoate metabolism - Mycolicibacterium chubuense
KEGG pathway mcb00650
Class: Metabolism > Carbohydrate metabolism

## Modules complete in this genome
GABA (gamma-Aminobutyrate) shunt (M00027)

## Related pathways
Glycolysis / Gluconeogenesis; Citrate cycle (TCA cycle); Alanine, aspartate and glutamate metabolism; Arginine and proline metabolism; Pyruvate metabolism; Vitamin B6 metabolism
